One subsystem of AGORA2 Pantoea agglomerans MP2, a genome-scale metabolic model of Pantoea agglomerans MP2, version 2.01: 4 reactions and 3 genes.
Reactions are grouped by the subsystem they have in other AGORA2 strains.

reaction | equation | compartment | EC | gene rule | PMID
Aminobutyraldehyde Dehydrogenase | 4-Aminobutanal + Water + Nicotinamide adenine dinucleotide => 4-Aminobutanoate + 2 proton + Nicotinamide adenine dinucleotide - reduced | cytoplasm | 1.2.1.-, 1.2.1.19, 1.2.1.3 | Pantoea_agglomerans_MP2__.RAST.CDS.2646 or Pantoea_agglomerans_MP2__.RAST.CDS.1709 | -
4-Aminobutyraldehyde:nad[c]+ oxidoreductase | 4-Aminobutanal + Water + Nicotinamide adenine dinucleotide phosphate <=> 4-Aminobutanoate + 2 proton + Nicotinamide adenine dinucleotide phosphate - reduced | cytoplasm | 1.2.1.3 | Pantoea_agglomerans_MP2__.RAST.CDS.2646 or Pantoea_agglomerans_MP2__.RAST.CDS.1709 | -
Aspartate 1-Decarboxylase | L-aspartate + proton => beta-alanine + Carbon dioxide | cytoplasm | 4.1.1.11, 4.1.1.15 | Pantoea_agglomerans_MP2__.RAST.CDS.888 | -
Beta-Aminopropion Aldehyde:NAD+ Oxidoreductase | beta-Aminopropion aldehyde + Water + Nicotinamide adenine dinucleotide => beta-alanine + 2 proton + Nicotinamide adenine dinucleotide - reduced | cytoplasm | - | Pantoea_agglomerans_MP2__.RAST.CDS.2646 or Pantoea_agglomerans_MP2__.RAST.CDS.1709 | -

Genes: Pantoea_agglomerans_MP2__.RAST.CDS.2646, Pantoea_agglomerans_MP2__.RAST.CDS.1709, Pantoea_agglomerans_MP2__.RAST.CDS.888

Subsystem: Beta-alanine metabolism